A KEGG organism pathway
Organism: Arvicanthis niloticus (African grass rat) (Eukaryotes > Animals > Mammals > Rodents)
Projected from a reference pathway through KEGG orthologs, so not all of it need apply to this organism.

## Reaction sequence 1 (genes listed for only part of it)
(1) 5-Phospho-alpha-D-ribose 1-diphosphate + L-Glutamine => 5-Phosphoribosylamine. 5-Phosphoribosylamine + Diphosphate + L-Glutamate <=> L-Glutamine + 5-Phospho-alpha-D-ribose 1-diphosphate + H2O (R01072, EC 2.4.2.14). Catalysed by amidophosphoribosyltransferase: Ppat (117712644).
(2) 5-Phosphoribosylamine => 5'-Phosphoribosylglycinamide. ATP + 5-Phosphoribosylamine + Glycine <=> ADP + Orthophosphate + 5'-Phosphoribosylglycinamide (R04144, EC 6.3.4.13). Catalysed by phosphoribosylamine--glycine ligase / phosphoribosylglycinamide formyltransferase / phosphoribosylformylglycinamidine cyclo-ligase: Gart (117717807).
(3) 5'-Phosphoribosylglycinamide => 5'-Phosphoribosyl-N-formylglycinamide. 10-Formyltetrahydrofolate + 5'-Phosphoribosylglycinamide <=> Tetrahydrofolate + 5'-Phosphoribosyl-N-formylglycinamide (R04325, EC 2.1.2.2). Catalysed by phosphoribosylamine--glycine ligase / phosphoribosylglycinamide formyltransferase / phosphoribosylformylglycinamidine cyclo-ligase: Gart.
(4) 5'-Phosphoribosyl-N-formylglycinamide => 2-(Formamido)-N1-(5'-phosphoribosyl)acetamidine. ATP + 5'-Phosphoribosyl-N-formylglycinamide + L-Glutamine + H2O <=> ADP + Orthophosphate + 2-(Formamido)-N1-(5'-phosphoribosyl)acetamidine + L-Glutamate (R04463, EC 6.3.5.3). Catalysed by phosphoribosylformylglycinamidine synthase: Pfas (117710419).
(5) 2-(Formamido)-N1-(5'-phosphoribosyl)acetamidine => Aminoimidazole ribotide. ATP + 2-(Formamido)-N1-(5'-phosphoribosyl)acetamidine <=> ADP + Orthophosphate + Aminoimidazole ribotide (R04208, EC 6.3.3.1). Catalysed by phosphoribosylamine--glycine ligase / phosphoribosylglycinamide formyltransferase / phosphoribosylformylglycinamidine cyclo-ligase: Gart.
(6) Aminoimidazole ribotide => 5-Carboxyamino-1-(5-phospho-D-ribosyl)imidazole. Reaction R07404. No gene is listed for this step.
(7) 5-Carboxyamino-1-(5-phospho-D-ribosyl)imidazole <=> 1-(5-Phospho-D-ribosyl)-5-amino-4-imidazolecarboxylate. Reaction R07405. No gene is listed for this step.
Alternative to steps 6-7: Aminoimidazole ribotide <=> 1-(5-Phospho-D-ribosyl)-5-amino-4-imidazolecarboxylate. 1-(5-Phospho-D-ribosyl)-5-amino-4-imidazolecarboxylate <=> Aminoimidazole ribotide + CO2 (R04209, EC 4.1.1.21). Catalysed by phosphoribosylaminoimidazole carboxylase / phosphoribosylaminoimidazole-succinocarboxamide synthase: Paics (117712646).
(8) 1-(5-Phospho-D-ribosyl)-5-amino-4-imidazolecarboxylate <=> 1-(5'-Phosphoribosyl)-5-amino-4-(N-succinocarboxamide)-imidazole. ATP + 1-(5-Phospho-D-ribosyl)-5-amino-4-imidazolecarboxylate + L-Aspartate <=> ADP + Orthophosphate + 1-(5'-Phosphoribosyl)-5-amino-4-(N-succinocarboxamide)-imidazole (R04591, EC 6.3.2.6). Catalysed by phosphoribosylaminoimidazole carboxylase / phosphoribosylaminoimidazole-succinocarboxamide synthase: Paics.
(9) 1-(5'-Phosphoribosyl)-5-amino-4-(N-succinocarboxamide)-imidazole <=> 1-(5'-Phosphoribosyl)-5-amino-4-imidazolecarboxamide. 1-(5'-Phosphoribosyl)-5-amino-4-(N-succinocarboxamide)-imidazole <=> Fumarate + 1-(5'-Phosphoribosyl)-5-amino-4-imidazolecarboxamide (R04559, EC 4.3.2.2). Catalysed by adenylosuccinate lyase: Adsl (117719158).
(10) 1-(5'-Phosphoribosyl)-5-amino-4-imidazolecarboxamide => 1-(5'-Phosphoribosyl)-5-formamido-4-imidazolecarboxamide. 10-Formyltetrahydrofolate + 1-(5'-Phosphoribosyl)-5-amino-4-imidazolecarboxamide <=> Tetrahydrofolate + 1-(5'-Phosphoribosyl)-5-formamido-4-imidazolecarboxamide (R04560, EC 2.1.2.3). Catalysed by phosphoribosylaminoimidazolecarboxamide formyltransferase / IMP cyclohydrolase: Atic (117705768).
(11) 1-(5'-Phosphoribosyl)-5-formamido-4-imidazolecarboxamide <=> IMP. IMP + H2O <=> 1-(5'-Phosphoribosyl)-5-formamido-4-imidazolecarboxamide (R01127, EC 3.5.4.10). Catalysed by phosphoribosylaminoimidazolecarboxamide formyltransferase / IMP cyclohydrolase: Atic.

## Reaction sequence 2
(1) AMP => IMP. AMP + H2O <=> IMP + Ammonia (R00181, EC 3.5.4.6). Catalysed by AMP deaminase: 117696117, Ampd1 (117707023), Ampd2 (117707120), Ampd3 (117719082).
(2) IMP => Inosine. IMP + H2O <=> Inosine + Orthophosphate (R01126, EC 3.1.3.5). Catalysed by 5'-nucleotidase: Nt5c2 (117707176), Nt5c1a (117709190), Nt5m (117710009), Nt5c (117711755), Nt5c1b (117717199), 117723670; 5'-nucleotidase: Nt5e (117693338).
(3) From the substrate of step 1: AMP => Adenosine. AMP + H2O <=> Adenosine + Orthophosphate (R00183, EC 3.1.3.5). Catalysed by 5'-nucleotidase: Nt5c2, Nt5c1a, Nt5m, Nt5c, Nt5c1b, 117723670; 5'-nucleotidase: Nt5e.
(4) Adenosine => Inosine. Adenosine + H2O <=> Inosine + Ammonia (R01560, EC 3.5.4.4). Catalysed by adenosine deaminase: Ada (117703604); purine-nucleoside/S-methyl-5'-thioadenosine phosphorylase / adenosine deaminase: Lacc1 (117706207).
(5) Inosine <=> Hypoxanthine. Inosine + Orthophosphate <=> Hypoxanthine + alpha-D-Ribose 1-phosphate (R01863, EC 2.4.2.1). Catalysed by purine-nucleoside phosphorylase: Pnp (117706049); purine-nucleoside/S-methyl-5'-thioadenosine phosphorylase / adenosine deaminase: Lacc1.
(6) Hypoxanthine => Xanthine. Hypoxanthine + NAD+ + H2O <=> Xanthine + NADH + H+ (R01768, EC 1.17.1.4). Catalysed by xanthine dehydrogenase/oxidase: Xdh (117716905). Alternatively: Hypoxanthine + Oxygen + H2O <=> Xanthine + Hydrogen peroxide (R01769, EC 1.17.3.2). Catalysed by xanthine dehydrogenase/oxidase: Xdh.
(7) Xanthine => Urate. Xanthine + NAD+ + H2O <=> Urate + NADH + H+ (R02103, EC 1.17.1.4). Catalysed by xanthine dehydrogenase/oxidase: Xdh. Alternatively: Xanthine + H2O + Oxygen <=> Urate + Hydrogen peroxide (R02107, EC 1.17.3.2). Catalysed by xanthine dehydrogenase/oxidase: Xdh.

## Reaction sequence 3
(1) IMP => N6-(1,2-Dicarboxyethyl)-AMP. GTP + IMP + L-Aspartate <=> GDP + Orthophosphate + N6-(1,2-Dicarboxyethyl)-AMP (R01135, EC 6.3.4.4). Catalysed by adenylosuccinate synthase: Adss1 (117697537), Adss2 (117721665).
(2) N6-(1,2-Dicarboxyethyl)-AMP => AMP. N6-(1,2-Dicarboxyethyl)-AMP <=> Fumarate + AMP (R01083, EC 4.3.2.2). Catalysed by adenylosuccinate lyase: Adsl.
(3) AMP <=> ADP. ATP + AMP <=> 2 ADP (R00127, EC 2.7.4.3). Catalysed by adenylate kinase: Ak7 (117697434), Ak8 (117704061), Ak1 (117704205), 117705495, Ak5 (117707707), Ak2 (117709123), Ak4 (117709618); adenylate kinase: Ak6 (117723750); adenylate/nucleoside-diphosphate kinase: Ak9 (117724784). Alternatively: Nucleoside triphosphate + AMP <=> NDP + ADP (R00333, EC 2.7.4.10). Catalysed by nucleoside-triphosphate--adenylate kinase: Ak3 (117693648).
(4) ADP <=> ATP. ATP + NDP <=> ADP + Nucleoside triphosphate (R00331, EC 2.7.4.6). Catalysed by nucleoside-diphosphate kinase: Nme6 (117693833), 117701571, Nme2 (117710483), Nme1 (117710484), Nme3 (117710647), Nme4 (117711547), Nme7 (117716085); adenylate/nucleoside-diphosphate kinase: Ak9.

## Reaction sequence 4
(1) IMP => Xanthosine 5'-phosphate. IMP + NAD+ + H2O <=> Xanthosine 5'-phosphate + NADH + H+ (R01130, EC 1.1.1.205). Catalysed by IMP dehydrogenase: Impdh2 (117693339), Impdh1 (117720427).
(2) Xanthosine 5'-phosphate => GMP. ATP + Xanthosine 5'-phosphate + Ammonia <=> AMP + Diphosphate + GMP (R01230, EC 6.3.5.2). Catalysed by GMP synthase (glutamine-hydrolysing): Gmps (117707548). Alternatively: ATP + Xanthosine 5'-phosphate + L-Glutamine + H2O <=> AMP + Diphosphate + GMP + L-Glutamate (R01231, EC 6.3.5.2). Catalysed by GMP synthase (glutamine-hydrolysing): Gmps.
(3) GMP <=> GDP. ATP + GMP <=> ADP + GDP (R00332, EC 2.7.4.8). Catalysed by guanylate kinase: Guk1 (117711533).
(4) GDP <=> GTP. ATP + GDP <=> ADP + GTP (R00330, EC 2.7.4.6). Catalysed by nucleoside-diphosphate kinase: Nme6, 117701571, Nme2, Nme1, Nme3, Nme4, Nme7; adenylate/nucleoside-diphosphate kinase: Ak9.

## Reaction sequence 5
(1) GMP => Guanosine. GMP + H2O <=> Guanosine + Orthophosphate (R01227, EC 3.1.3.5). Catalysed by 5'-nucleotidase: Nt5c2, Nt5c1a, Nt5m, Nt5c, Nt5c1b, 117723670; 5'-nucleotidase: Nt5e.
(2) Guanosine <=> Guanine. Guanosine + Orthophosphate <=> Guanine + alpha-D-Ribose 1-phosphate (R02147, EC 2.4.2.1). Catalysed by purine-nucleoside phosphorylase: Pnp; purine-nucleoside/S-methyl-5'-thioadenosine phosphorylase / adenosine deaminase: Lacc1.
(3) Guanine => Xanthine. Guanine + H2O <=> Xanthine + Ammonia (R01676, EC 3.5.4.3). Catalysed by guanine deaminase: Gda (117715259).
(4) Xanthine => Urate. Reaction R02103 (Xdh), as in step 7 of reaction sequence 2. Alternatively: Reaction R02107 (Xdh), as in step 7 of reaction sequence 2.

## Reaction sequence 6
(1) ADP => dADP. dADP + Thioredoxin disulfide + H2O <=> Thioredoxin + ADP (R02017, EC 1.17.4.1). Catalysed by ribonucleoside-diphosphate reductase subunit M1: Rrm1 (117713499); ribonucleoside-diphosphate reductase subunit M2: Rrm2 (117717299), Rrm2b (117719023).
(2) dADP <=> dATP. ATP + dADP <=> ADP + dATP (R01137, EC 2.7.4.6). Catalysed by nucleoside-diphosphate kinase: Nme6, 117701571, Nme2, Nme1, Nme3, Nme4, Nme7; adenylate/nucleoside-diphosphate kinase: Ak9.
(3) New starting compound: GDP => dGDP. dGDP + Thioredoxin disulfide + H2O <=> GDP + Thioredoxin (R02019, EC 1.17.4.1). Catalysed by ribonucleoside-diphosphate reductase subunit M1: Rrm1; ribonucleoside-diphosphate reductase subunit M2: Rrm2, Rrm2b.
(4) dGDP <=> dGTP. ATP + dGDP <=> ADP + dGTP (R01857, EC 2.7.4.6). Catalysed by nucleoside-diphosphate kinase: Nme6, 117701571, Nme2, Nme1, Nme3, Nme4, Nme7; adenylate/nucleoside-diphosphate kinase: Ak9.
(5) New starting compound: CDP => dCDP. dCDP + Thioredoxin disulfide + H2O <=> Thioredoxin + CDP (R02024, EC 1.17.4.1). Catalysed by ribonucleoside-diphosphate reductase subunit M1: Rrm1; ribonucleoside-diphosphate reductase subunit M2: Rrm2, Rrm2b.
(6) dCDP => dCTP. ATP + dCDP <=> ADP + dCTP (R02326, EC 2.7.4.6). Catalysed by nucleoside-diphosphate kinase: Nme6, 117701571, Nme2, Nme1, Nme3, Nme4, Nme7; adenylate/nucleoside-diphosphate kinase: Ak9.
(7) New starting compound: UDP => dUDP. dUDP + Thioredoxin disulfide + H2O <=> Thioredoxin + UDP (R02018, EC 1.17.4.1). Catalysed by ribonucleoside-diphosphate reductase subunit M1: Rrm1; ribonucleoside-diphosphate reductase subunit M2: Rrm2, Rrm2b.
(8) dUDP => dUTP. ATP + dUDP <=> ADP + dUTP (R02331, EC 2.7.4.6). Catalysed by nucleoside-diphosphate kinase: Nme6, 117701571, Nme2, Nme1, Nme3, Nme4, Nme7; adenylate/nucleoside-diphosphate kinase: Ak9.

## Reaction sequence 7 (genes listed for only part of it)
(1) Xanthine => Urate. Reaction R02103 (Xdh), as in step 7 of reaction sequence 2. Alternatively: Reaction R02107 (Xdh), as in step 7 of reaction sequence 2.
(2) Urate => 5-Hydroxyisourate. Urate + Oxygen + H2O <=> 5-Hydroxyisourate + Hydrogen peroxide (R02106, EC 1.7.3.3). Catalysed by urate oxidase: 117707839.
(3) 5-Hydroxyisourate => 5-Hydroxy-2-oxo-4-ureido-2,5-dihydro-1H-imidazole-5-carboxylate. 5-Hydroxyisourate + H2O <=> 5-Hydroxy-2-oxo-4-ureido-2,5-dihydro-1H-imidazole-5-carboxylate (R06601, EC 3.5.2.17). Catalysed by 5-hydroxyisourate hydrolase: 117718015.
(4) 5-Hydroxy-2-oxo-4-ureido-2,5-dihydro-1H-imidazole-5-carboxylate => (S)-Allantoin. 5-Hydroxy-2-oxo-4-ureido-2,5-dihydro-1H-imidazole-5-carboxylate <=> (S)-Allantoin + CO2 (R06604, EC 4.1.1.97). Catalysed by 2-oxo-4-hydroxy-4-carboxy-5-ureidoimidazoline decarboxylase: Urad (117697748).
(5) (S)-Allantoin <=> Allantoate. Reaction R02425. No gene is listed for this step.
(6) Allantoate <=> Urea. Allantoate + H2O <=> (S)-Ureidoglycolate + Urea (R02422, EC 3.5.3.4). Catalysed by allantoicase: Allc (117717206).

## Further reactions
D-Ribose 5-phosphate => 5-Phospho-alpha-D-ribose 1-diphosphate. ATP + D-Ribose 5-phosphate <=> AMP + 5-Phospho-alpha-D-ribose 1-diphosphate (R01049, EC 2.7.6.1). Catalysed by ribose-phosphate pyrophosphokinase: Prps2 (117694776), Prps1 (117694871), 117716933, Prps1l1 (117717134).
1-(5'-Phosphoribosyl)-5-amino-4-imidazolecarboxamide <=> 5-Amino-4-imidazolecarboxyamide. 1-(5'-Phosphoribosyl)-5-amino-4-imidazolecarboxamide + Diphosphate <=> 5-Amino-4-imidazolecarboxyamide + 5-Phospho-alpha-D-ribose 1-diphosphate (R04378, EC 2.4.2.7). Catalysed by adenine phosphoribosyltransferase: Aprt (117722918).
Hypoxanthine => IMP. IMP + Diphosphate <=> Hypoxanthine + 5-Phospho-alpha-D-ribose 1-diphosphate (R01132, EC 2.4.2.8). Catalysed by hypoxanthine phosphoribosyltransferase: Hprt1 (117695319).
Adenine <=> Deoxyadenosine. Deoxyadenosine + Orthophosphate <=> Adenine + 2-Deoxy-D-ribose 1-phosphate (R02557, EC 2.4.2.1). Catalysed by purine-nucleoside phosphorylase: Pnp.
Deoxyadenosine => dAMP. ATP + Deoxyadenosine <=> ADP + dAMP (R02089, EC 2.7.1.76). Catalysed by deoxycitidine/deoxyadenosine/deoxyguanosine kinase: Dck (117713148).
dAMP <=> dADP. ATP + dAMP <=> ADP + dADP (R01547, EC 2.7.4.3). Catalysed by adenylate kinase: Ak7, Ak8, Ak1, 117705495, Ak5, Ak2, Ak4; adenylate kinase: Ak6; adenylate/nucleoside-diphosphate kinase: Ak9.
dAMP <=> Deoxyadenosine. dAMP + H2O <=> Deoxyadenosine + Orthophosphate (R02088, EC 3.1.3.5, 3.1.3.89). Catalysed by 5'-nucleotidase: Nt5c2, Nt5c1a, Nt5m, Nt5c, Nt5c1b, 117723670; 5'-deoxynucleotidase: Hddc2 (117700861); 5'-nucleotidase: Nt5e.
Deoxyadenosine => Deoxyinosine. Deoxyadenosine + H2O <=> Deoxyinosine + Ammonia (R02556, EC 3.5.4.4). Catalysed by adenosine deaminase: Ada.
Deoxyinosine <=> Hypoxanthine. Deoxyinosine + Orthophosphate <=> Hypoxanthine + 2-Deoxy-D-ribose 1-phosphate (R02748, EC 2.4.2.1). Catalysed by purine-nucleoside phosphorylase: Pnp.
Adenine => 8-Hydroxyadenine. Adenine + NAD+ + H2O <=> 8-Hydroxyadenine + NADH + H+ (R12987, EC 1.17.1.4). Catalysed by xanthine dehydrogenase/oxidase: Xdh.
8-Hydroxyadenine => 2,8-Dihydroxyadenine. 8-Hydroxyadenine + NAD+ + H2O <=> 2,8-Dihydroxyadenine + NADH + H+ (R12988, EC 1.17.1.4). Catalysed by xanthine dehydrogenase/oxidase: Xdh.
8-Hydroxyadenine => 2,8-Dihydroxyadenine. 8-Hydroxyadenine + H2O + Oxygen <=> 2,8-Dihydroxyadenine + Hydrogen peroxide (R12990, EC 1.17.3.2). Catalysed by xanthine dehydrogenase/oxidase: Xdh.
Adenine => 8-Hydroxyadenine. Adenine + H2O + Oxygen <=> 8-Hydroxyadenine + Hydrogen peroxide (R12989, EC 1.17.3.2). Catalysed by xanthine dehydrogenase/oxidase: Xdh.
AMP <=> Adenine. AMP + Diphosphate <=> Adenine + 5-Phospho-alpha-D-ribose 1-diphosphate (R00190, EC 2.4.2.7). Catalysed by adenine phosphoribosyltransferase: Aprt.
Adenosine <=> AMP. ATP + Adenosine <=> ADP + AMP (R00185, EC 2.7.1.20). Catalysed by adenosine kinase: Adk (117705153).
Adenosine <=> Adenine. Adenosine + Orthophosphate <=> Adenine + alpha-D-Ribose 1-phosphate (R01561, EC 2.4.2.1). Catalysed by purine-nucleoside phosphorylase: Pnp; purine-nucleoside/S-methyl-5'-thioadenosine phosphorylase / adenosine deaminase: Lacc1.
Xanthine => Xanthosine 5'-phosphate. Xanthosine 5'-phosphate + Diphosphate <=> Xanthine + 5-Phospho-alpha-D-ribose 1-diphosphate (R02142, EC 2.4.2.8). Catalysed by hypoxanthine phosphoribosyltransferase: Hprt1.
Xanthosine 5'-phosphate => Xanthosine. Xanthosine 5'-phosphate + H2O <=> Xanthosine + Orthophosphate (R02719, EC 3.1.3.5). Catalysed by 5'-nucleotidase: Nt5c2, Nt5c1a, Nt5m, Nt5c, Nt5c1b, 117723670; 5'-nucleotidase: Nt5e.
Xanthosine <=> Xanthine. Xanthosine + Orthophosphate <=> Xanthine + alpha-D-Ribose 1-phosphate (R02297, EC 2.4.2.1). Catalysed by purine-nucleoside phosphorylase: Pnp.
ADP => AMP. ADP + H2O <=> AMP + Orthophosphate (R00122, EC 3.6.1.5). Catalysed by apyrase: Entpd1 (117697720), Entpd8 (117711345), Entpd3 (117725069).
P1,P4-Bis(5'-adenosyl)tetraphosphate => ATP. P1,P4-Bis(5'-adenosyl)tetraphosphate + H2O <=> ATP + AMP (R00184, EC 3.6.1.17). Catalysed by bis(5'-nucleosidyl)-tetraphosphatase: Nudt2 (117708899).
ATP => ADP. ATP + H2O <=> ADP + Orthophosphate (R00086, EC 3.6.1.15, 3.6.1.5, 3.6.1.-). Catalysed by adenosinetriphosphatase: Entpd2 (117712019); apyrase: Entpd1, Entpd8, Entpd3; nucleoside-triphosphatase: Ntpcr (117722862).
ATP => AMP. ATP + H2O <=> AMP + Diphosphate (R00087, EC 3.6.1.9). Catalysed by ectonucleotide pyrophosphatase/phosphodiesterase family member 1/3: Enpp3 (117701057), Enpp1 (117701148).
ATP => 3',5'-Cyclic AMP. ATP <=> 3',5'-Cyclic AMP + Diphosphate (R00089, EC 4.6.1.1). Catalysed by adenylate cyclase 1: Adcy1 (117712590); adenylate cyclase 2: Adcy2 (117723703); adenylate cyclase 3: Adcy3 (117716811); adenylate cyclase 4: Adcy4 (117704978); adenylate cyclase 5: Adcy5 (117717749); adenylate cyclase 6: Adcy6 (117718589); adenylate cyclase 7: Adcy7 (117723273); adenylate cyclase 8: Adcy8 (117718712); adenylate cyclase 9: Adcy9 (117710708); adenylate cyclase 10: Adcy10 (117716179).
3',5'-Cyclic AMP => AMP. 3',5'-Cyclic AMP + H2O <=> AMP (R00191, EC 3.1.4.17, 3.1.4.53). Catalysed by cAMP-specific phosphodiesterase 4: Pde4b (117708203), Pde4a (117713328), Pde4c (117722041), 117723875; cGMP-inhibited 3',5'-cyclic phosphodiesterase B: Pde3b (117696410); dual 3',5'-cyclic-AMP and -GMP phosphodiesterase 11: Pde11a (117704115); calcium/calmodulin-dependent 3',5'-cyclic nucleotide phosphodiesterase: Pde1a (117703435), Pde1b (117718548), Pde1c (117720661); cGMP-dependent 3',5'-cyclic phosphodiesterase: Pde2a (117715490); high affinity cAMP-specific 3',5'-cyclic phosphodiesterase 7: Pde7b (117701110), Pde7a (117707683); high affinity cAMP-specific and IBMX-insensitive 3',5'-cyclic phosphodiesterase 8: Pde8b (117700413), Pde8a (117710691); cAMP and cAMP-inhibited cGMP 3',5'-cyclic phosphodiesterase 10: Pde10a (117700127); cGMP-inhibited 3',5'-cyclic phosphodiesterase A: Pde3a (117715591).
GMP => IMP. IMP + Ammonia + NADP+ <=> GMP + NADPH + H+ (R01134, EC 1.7.1.7). Catalysed by GMP reductase: Gmpr2 (117705903), Gmpr (117713665).
Guanine => GMP. GMP + Diphosphate <=> Guanine + 5-Phospho-alpha-D-ribose 1-diphosphate (R01229, EC 2.4.2.8). Catalysed by hypoxanthine phosphoribosyltransferase: Hprt1.
GDP => GMP. GDP + H2O <=> GMP + Orthophosphate (R00328, EC 3.6.1.5, 3.6.1.6). Catalysed by apyrase: Entpd1, Entpd8, Entpd3; ectonucleoside triphosphate diphosphohydrolase 5/6: Entpd5 (117697119), Entpd6 (117704118); soluble calcium-activated nucleotidase 1: Cant1 (117711221); ectonucleoside triphosphate diphosphohydrolase 4: Entpd4 (117705335).
dGTP => dGMP. dGTP + H2O <=> dGMP + Diphosphate (R01855, EC 3.6.1.-). Catalysed by XTP/dITP diphosphohydrolase: Itpa (117703815).
dGMP <=> Deoxyguanosine. dGMP + H2O <=> Deoxyguanosine + Orthophosphate (R01968, EC 3.1.3.5, 3.1.3.89). Catalysed by 5'-nucleotidase: Nt5c2, Nt5c1a, Nt5m, Nt5c, Nt5c1b, 117723670; 5'-deoxynucleotidase: Hddc2; 5'-nucleotidase: Nt5e.
Deoxyguanosine <=> dGMP. ATP + Deoxyguanosine <=> ADP + dGMP (R01967, EC 2.7.1.113). Catalysed by deoxycitidine/deoxyadenosine/deoxyguanosine kinase: Dck; deoxyguanosine kinase: Dguok (117715646).
dGMP <=> dGDP. ATP + dGMP <=> ADP + dGDP (R02090, EC 2.7.4.8). Catalysed by guanylate kinase: Guk1.
N6-Succino-2-amino-2'-deoxyadenylate => dZMP. N6-Succino-2-amino-2'-deoxyadenylate <=> dZMP + Fumarate (R12851, EC 4.3.2.2). Catalysed by adenylosuccinate lyase: Adsl.
dZMP => dZDP. dZMP + ATP <=> dZDP + ADP (R12852, EC 2.7.4.8). Catalysed by guanylate kinase: Guk1.
dZDP => dZTP. dZDP + ATP <=> dZTP + ADP (R12853, EC 2.7.4.6). Catalysed by nucleoside-diphosphate kinase: Nme6, 117701571, Nme2, Nme1, Nme3, Nme4, Nme7.
Deoxyguanosine <=> Guanine. Deoxyguanosine + Orthophosphate <=> Guanine + 2-Deoxy-D-ribose 1-phosphate (R01969, EC 2.4.2.1). Catalysed by purine-nucleoside phosphorylase: Pnp.
GTP => GDP. GTP + H2O <=> GDP + Orthophosphate (R00335, EC 3.6.1.5). Catalysed by apyrase: Entpd1, Entpd8, Entpd3.
GTP => GMP. GTP + H2O <=> GMP + Diphosphate (R00426, EC 3.6.1.9). Catalysed by ectonucleotide pyrophosphatase/phosphodiesterase family member 1/3: Enpp3, Enpp1.
Guanosine 3'-diphosphate 5'-triphosphate <=> Guanosine 3',5'-bis(diphosphate). Guanosine 3'-diphosphate 5'-triphosphate + H2O <=> Guanosine 3',5'-bis(diphosphate) + Orthophosphate (R03409, EC 3.6.1.11). Catalysed by exopolyphosphatase: Prune1 (117706614).
Guanosine 3',5'-bis(diphosphate) <=> GDP. Guanosine 3',5'-bis(diphosphate) + H2O <=> GDP + Diphosphate (R00336, EC 3.1.7.2). Catalysed by guanosine-3',5'-bis(diphosphate) 3'-pyrophosphohydrolase: Hddc3 (117710082).
GTP => 3',5'-Cyclic GMP. GTP <=> 3',5'-Cyclic GMP + Diphosphate (R00434, EC 4.6.1.1, 4.6.1.2). Catalysed by adenylate cyclase 1: Adcy1; adenylate cyclase 2: Adcy2; adenylate cyclase 3: Adcy3; adenylate cyclase 4: Adcy4; adenylate cyclase 5: Adcy5; adenylate cyclase 6: Adcy6; adenylate cyclase 7: Adcy7; adenylate cyclase 8: Adcy8; adenylate cyclase 9: Adcy9; adenylate cyclase 10: Adcy10; guanylate cyclase soluble subunit alpha: Gucy1a2 (117699770), Gucy1a1 (117707127); guanylate cyclase soluble subunit beta: 117705549, Gucy1b1 (117707617); heat-stable enterotoxin receptor: Gucy2c (117715258); guanylate cyclase 2D/E: Gucy2d (117710716), 117722973; guanylate cyclase 2F: Gucy2f (117694674); atrial natriuretic peptide receptor 1: Npr1 (117706967); atrial natriuretic peptide receptor 2: Npr2 (117708437); guanylate cyclase 2G: 117717640.
3',5'-Cyclic GMP => GMP. 3',5'-Cyclic GMP + H2O <=> GMP (R01234, EC 3.1.4.17, 3.1.4.35). Catalysed by rod cGMP-specific 3',5'-cyclic phosphodiesterase subunit alpha: Pde6a (117719663); cGMP-inhibited 3',5'-cyclic phosphodiesterase B: Pde3b; dual 3',5'-cyclic-AMP and -GMP phosphodiesterase 11: Pde11a; calcium/calmodulin-dependent 3',5'-cyclic nucleotide phosphodiesterase: Pde1a, Pde1b, Pde1c; rod cGMP-specific 3',5'-cyclic phosphodiesterase subunit beta: Pde6b (117712927); cone cGMP-specific 3',5'-cyclic phosphodiesterase subunit alpha': Pde6c (117701021); retinal rod rhodopsin-sensitive cGMP 3',5'-cyclic phosphodiesterase subunit delta: Pde6d (117722296); retinal rod rhodopsin-sensitive cGMP 3',5'-cyclic phosphodiesterase subunit gamma: Pde6g (117711287); retinal cone rhodopsin-sensitive cGMP 3',5'-cyclic phosphodiesterase subunit gamma: Pde6h (117715318); high affinity cGMP-specific 3',5'-cyclic phosphodiesterase 9: Pde9a (117724375); cGMP-specific 3',5'-cyclic phosphodiesterase: Pde5a (117707002); cGMP-dependent 3',5'-cyclic phosphodiesterase: Pde2a; cAMP and cAMP-inhibited cGMP 3',5'-cyclic phosphodiesterase 10: Pde10a; cGMP-inhibited 3',5'-cyclic phosphodiesterase A: Pde3a.
GTP => P1,P4-Bis(5'-guanosyl) tetraphosphate. P1,P4-Bis(5'-guanosyl) tetraphosphate + H2O <=> GTP + GMP (R01232, EC 3.6.1.17). Catalysed by bis(5'-nucleosidyl)-tetraphosphatase: Nudt2.
P1,P3-Bis(5'-adenosyl) triphosphate => ADP. P1,P3-Bis(5'-adenosyl) triphosphate + H2O <=> ADP + AMP (R00187, EC 3.6.1.29). Catalysed by bis(5'-adenosyl)-triphosphatase: Fhit (117705411); ectonucleotide pyrophosphatase/phosphodiesterase family member 4: Enpp4 (117722659).
ITP => IDP. ITP + H2O <=> IDP + Orthophosphate (R00719, EC 3.6.1.5). Catalysed by apyrase: Entpd1, Entpd8, Entpd3.
IDP <=> ITP. ATP + IDP <=> ADP + ITP (R00722, EC 2.7.4.6). Catalysed by nucleoside-diphosphate kinase: Nme6, 117701571, Nme2, Nme1, Nme3, Nme4, Nme7; adenylate/nucleoside-diphosphate kinase: Ak9.
ITP => IMP. ITP + H2O <=> IMP + Diphosphate (R00720, EC 3.6.1.66). Catalysed by XTP/dITP diphosphohydrolase: Itpa.
IDP => IMP. IDP + H2O <=> IMP + Orthophosphate (R00961, EC 3.6.1.5, 3.6.1.6, 3.6.1.64). Catalysed by apyrase: Entpd1, Entpd8, Entpd3; ectonucleoside triphosphate diphosphohydrolase 5/6: Entpd5, Entpd6; soluble calcium-activated nucleotidase 1: Cant1; ectonucleoside triphosphate diphosphohydrolase 4: Entpd4; U8 snoRNA-decapping enzyme: 117693594, 117693867.
ADP-ribose => D-Ribose 5-phosphate. ADP-ribose + H2O <=> AMP + D-Ribose 5-phosphate (R01054, EC 3.6.1.13, 3.6.1.53). Catalysed by manganese-dependent ADP-ribose/CDP-alcohol diphosphatase: Adprm (117710164); ADP-ribose diphosphatase / 8-oxo-dGDP phosphatase / ADP-D-ribose pyrophosphorylase: Nudt5 (117713638); ADP-ribose diphosphatase: Nudt9 (117699972).
alpha-D-Ribose 1-phosphate <=> D-Ribose 5-phosphate (R01057, EC 5.4.2.2, 5.4.2.7). Catalysed by phosphoglucomutase: Pgm1 (117708805); phosphoglucomutase / phosphopentomutase: Pgm2 (117713066).
P1,P4-Bis(5'-xanthosyl) tetraphosphate => XTP. P1,P4-Bis(5'-xanthosyl) tetraphosphate + H2O <=> XTP + Xanthosine 5'-phosphate (R02805, EC 3.6.1.17). Catalysed by bis(5'-nucleosidyl)-tetraphosphatase: Nudt2.
XTP => Xanthosine 5'-phosphate. XTP + H2O <=> Xanthosine 5'-phosphate + Diphosphate (R02720, EC 3.6.1.66). Catalysed by XTP/dITP diphosphohydrolase: Itpa.
dIDP <=> dITP. ATP + dIDP <=> ADP + dITP (R03530, EC 2.7.4.6). Catalysed by nucleoside-diphosphate kinase: Nme6, 117701571, Nme2, Nme1, Nme3, Nme4, Nme7; adenylate/nucleoside-diphosphate kinase: Ak9.
dITP => 2'-Deoxyinosine 5'-phosphate. dITP + H2O <=> 2'-Deoxyinosine 5'-phosphate + Diphosphate (R03531, EC 3.6.1.66). Catalysed by XTP/dITP diphosphohydrolase: Itpa.
dIDP => 2'-Deoxyinosine 5'-phosphate. dIDP + H2O <=> 2'-Deoxyinosine 5'-phosphate + Orthophosphate (R10235, EC 3.6.1.64). Catalysed by U8 snoRNA-decapping enzyme: 117693594, 117693867.
Sulfate => Adenylyl sulfate. ATP + Sulfate <=> Diphosphate + Adenylyl sulfate (R00529, EC 2.7.7.4). Catalysed by 3'-phosphoadenosine 5'-phosphosulfate synthase: Papss2 (117705925), Papss1 (117707104).
Adenylyl sulfate => 3'-Phosphoadenylyl sulfate. ATP + Adenylyl sulfate <=> ADP + 3'-Phosphoadenylyl sulfate (R00509, EC 2.7.1.25). Catalysed by 3'-phosphoadenosine 5'-phosphosulfate synthase: Papss2, Papss1.

## Compounds on the reference map, across all species
ATP; ADP; CO2; Ammonia; AMP; GDP; Glycine; DNA; GTP; RNA; Glyoxylate; 3'-Phosphoadenylyl sulfate; Adenosine 3',5'-bisphosphate; Sulfate; L-Glutamine; ITP; Urea; IDP; D-Ribose 5-phosphate; 5-Phospho-alpha-D-ribose 1-diphosphate; IMP; dATP; GMP; Adenine; Carbamoyl phosphate; dADP; Oxalate; Adenosine; Adenylyl sulfate; Guanine; Hypoxanthine; dGTP; HCO3-; Inosine; ADP-ribose; Deoxyguanosine; dAMP; dGDP; dGMP; Urate; Xanthine; Guanosine; Allantoate; Deoxyadenosine; 3',5'-Cyclic AMP; (S)-Ureidoglycolate; alpha-D-Ribose 1-phosphate; Xanthosine 5'-phosphate; XTP; Oxalureate; 3',5'-Cyclic GMP; Guanosine 3',5'-bis(diphosphate); P1,P4-Bis(5'-adenosyl)tetraphosphate; P1,P4-Bis(5'-guanosyl) tetraphosphate; dIDP; dITP; 3'-AMP; Oxamate; Xanthosine; (S)-Ureidoglycine; (R)(-)-Allantoin; (S)-Allantoin; 2',3'-Cyclic AMP; N-Formiminoglycine; 5-Phosphoribosylamine; Aminoimidazole ribotide; Adenosine tetraphosphate; Inosine 5'-tetraphosphate; N6-(1,2-Dicarboxyethyl)-AMP; 5'-Phosphoribosylglycinamide; 5-Amino-4-imidazolecarboxyamide; 5'-Phosphoribosyl-N-formylglycinamide; P1,P4-Bis(5'-xanthosyl) tetraphosphate; Guanosine 3'-diphosphate 5'-triphosphate; 2-(Formamido)-N1-(5'-phosphoribosyl)acetamidine; 1-(5'-Phosphoribosyl)-5-amino-4-imidazolecarboxamide; 1-(5'-Phosphoribosyl)-5-formamido-4-imidazolecarboxamide; 1-(5-Phospho-D-ribosyl)-5-amino-4-imidazolecarboxylate; 1-(5'-Phosphoribosyl)-5-amino-4-(N-succinocarboxamide)-imidazole; 5-Aminoimidazole; Deoxyinosine; Urate-3-ribonucleoside; 5-Ureido-4-imidazole carboxylate; 5-Amino-4-imidazole carboxylate; Acetyl adenylate; Guanosine 3'-phosphate; 2',3'-Cyclic GMP; Imidazolone; 2'-Deoxyinosine 5'-phosphate; P1,P3-Bis(5'-adenosyl) triphosphate; 5'-Benzoylphosphoadenosine; 5'-Butyrylphosphoinosine; 5-Hydroxyisourate; 5-Hydroxy-2-oxo-4-ureido-2,5-dihydro-1H-imidazole-5-carboxylate; 5-Carboxyamino-1-(5-phospho-D-ribosyl)imidazole; N6-Succino-2-amino-2'-deoxyadenylate; dZMP; dZDP; dZTP; 8-Hydroxyadenine; 2,8-Dihydroxyadenine

The pathway described above: Purine metabolism - Arvicanthis niloticus (African grass rat)
KEGG pathway anu00230
Class: Metabolism > Nucleotide metabolism

## Modules complete in this genome
De novo purine biosynthesis, PRPP + glutamine => IMP (M00048)
Adenine ribonucleotide biosynthesis, IMP => ADP,ATP (M00049)
Guanine ribonucleotide biosynthesis, IMP => GDP,GTP (M00050)
Deoxyribonucleotide biosynthesis, ADP/GDP/CDP/UDP => dATP/dGTP/dCTP/dUTP (M00053)
PRPP biosynthesis, ribose-5P => PRPP (M00005)
Guanine ribonucleotide degradation, GMP => Urate (M00959)
Adenine ribonucleotide degradation, AMP => Urate (M00958)

## Related pathways
Pentose phosphate pathway; Arginine biosynthesis; Alanine, aspartate and glutamate metabolism; Glycine, serine and threonine metabolism; Histidine metabolism; Glyoxylate and dicarboxylate metabolism; Thiamine metabolism; Riboflavin metabolism; Folate biosynthesis
